Beta-carotene biosynthesis in Cercospora zeae-maydis SCOH1-5

Class: Carotenoid biosynthesis. Proteins placed by automatic annotation (unreviewed entries).

Member: lycopene beta-cyclase (EC 5.5.1.19); 15-cis-phytoene synthase (EC 2.5.1.32). Genes: CERZMDRAFT_122730 (A0A6A6F0R8)
  gamma-carotene = all-trans-beta-carotene [RHEA:32239]
  all-trans-lycopene = gamma-carotene [RHEA:32219]
  2 (2E,6E,10E)-geranylgeranyl diphosphate = 15-cis-phytoene + 2 diphosphate [RHEA:34475]
